Ascorbate and aldarate metabolism - Mycolicibacterium smegmatis MC2 155
KEGG pathway msm00053
Organism: Mycolicibacterium smegmatis MC2 155 (Prokaryotes > Bacteria > Actinomycetota > Mycolicibacterium)
Genes are placed on KEGG's reference pathway by orthology. The organism may not use every step.
Class: Metabolism > Carbohydrate metabolism

Reactions:
- L-Gulonate <=> L-Gulono-1,4-lactone. L-Gulono-1,4-lactone + H2O <=> L-Gulonate (R02933, EC 3.1.1.17). Catalysed by gluconolactonase: MSMEG_1274.
- D-Glucuronolactone <=> D-Glucarate. D-Glucuronolactone + NAD+ + 2 H2O <=> D-Glucarate + NADH + H+ (R02957, EC 1.2.1.3). Catalysed by aldehyde dehydrogenase (NAD+): MSMEG_0309, MSMEG_0455, MSMEG_2238, MSMEG_2552, MSMEG_2881, MSMEG_3387, MSMEG_4799, MSMEG_5859.
- 2,5-Dioxopentanoate <=> 2-Oxoglutarate. 2,5-Dioxopentanoate + NADP+ + H2O <=> 2-Oxoglutarate + NADPH + H+ (R00264, EC 1.2.1.3). Catalysed by aldehyde dehydrogenase (NAD+): MSMEG_0309, MSMEG_0455, MSMEG_2238, MSMEG_2552, MSMEG_2881, MSMEG_3387, MSMEG_4799, MSMEG_5859.

Other genes on the map:
- MSMEG_0126
- MSMEG_0680
- MSMEG_1714
- MSMEG_5982
- MSMEG_6117
- MSMEG_6132
- MSMEG_6133
- MSMEG_6134
- MSMEG_6843
- MSMEG_6871

Compounds on the reference map, across all species:
Pyruvate; 2-Oxoglutarate; UDP-glucose; Ascorbate; GDP-mannose; myo-Inositol; UDP-glucuronate; D-Glucuronate; D-Xylulose 5-phosphate; L-Arabinose; D-Galacturonate; 2,5-Dioxopentanoate; L-Arabinonate; 3-Dehydro-L-gulonate; 5-Dehydro-4-deoxy-D-glucarate; 2-Dehydro-3-deoxy-L-arabinonate; L-Gulonate; D-Glucarate; D-Galactarate; L-Gulono-1,4-lactone; Monodehydroascorbate; L-Ribulose 5-phosphate; L-Arabinono-1,4-lactone; L-Galactono-1,4-lactone; 2-Hydroxy-3-oxopropanoate; Threonate; L-Galactose; GDP-L-galactose; D-Glucuronolactone; 3-Dehydro-L-threonate; L-xylo-Hexulonolactone; L-Xylulose 5-phosphate; 2-Dehydro-3-deoxy-D-glucarate; (4R,5S)-4,5,6-Trihydroxy-2,3-dioxohexanoate; D-Glucuronate 1-phosphate; L-Xylonate; L-Lyxonate; Dehydroascorbate; 3-Dehydro-L-gulonate 6-phosphate; L-Gulose; L-Gulose 1-phosphate; GDP-L-gulose; beta-L-Galactose 1-phosphate; L-Galactonate; L-Ascorbate 6-phosphate; D-Galactaro-1,5-lactone; D-Galactaro-1,4-lactone
